# Lipid metabolism > glycerolipid biosynthesis > phosphatidylcholine

Organism: Trochodendron aralioides
Source: MapMan bin assignment (PLAZA 5.0)

Lipid metabolism > glycerolipid biosynthesis > phosphatidylcholine > phospho-base N-methyltransferase (3):
TAR622G0878, TAR371G0874, TAR629G0050

Lipid metabolism > glycerolipid biosynthesis > phosphatidylcholine > CTP:phosphorylcholine cytidylyltransferase (2):
- TAR369G0022
- TAR625G0320

Lipid metabolism > glycerolipid biosynthesis > phosphatidylcholine > aminoalcohol phosphotransferase (2):
- TAR374G1204
- TAR622G0202

Lipid metabolism > glycerolipid biosynthesis > phosphatidylcholine > choline homeostasis (10):
- TAR371G0104
- TAR381G0305
- TAR622G0612
- TAR623G0322
- TAR624G0747
- TAR625G1104
- TAR626G0655
- TAR626G1077
- TAR636G1049
- TAR690G0001

Lipid metabolism > glycerolipid biosynthesis > phosphatidylcholine > acyl-CoA:lysophosphatidylcholine acyltransferase (2):
TAR162G0002, TAR629G0482

Lipid metabolism > glycerolipid biosynthesis > phosphatidylcholine > phosphatidylcholine:diacylglycerol cholinephosphotransferase (PDCT) (1):
- TAR383G0028

Identifier: 5.2.5
Parent bin: Lipid metabolism > glycerolipid biosynthesis
Child terms with annotated genes: Lipid metabolism > glycerolipid biosynthesis > phosphatidylcholine > phospho-base N-methyltransferase (3); Lipid metabolism > glycerolipid biosynthesis > phosphatidylcholine > CTP:phosphorylcholine cytidylyltransferase (2); Lipid metabolism > glycerolipid biosynthesis > phosphatidylcholine > aminoalcohol phosphotransferase (2); Lipid metabolism > glycerolipid biosynthesis > phosphatidylcholine > choline homeostasis (10); Lipid metabolism > glycerolipid biosynthesis > phosphatidylcholine > acyl-CoA:lysophosphatidylcholine acyltransferase (2); Lipid metabolism > glycerolipid biosynthesis > phosphatidylcholine > phosphatidylcholine:diacylglycerol cholinephosphotransferase (PDCT) (1)
